Multi-process regulation > SnRK1-kinase regulatory system > SnRK1 protein kinase complex > regulatory subunit gamma
Oryza brachyantha, MapMan bin assignment (PLAZA 5.0)

Identifier: 27.3.1.3
Parent bin: Multi-process regulation > SnRK1-kinase regulatory system > SnRK1 protein kinase complex

Genes assigned to this bin (4):
LOC102718876, LOC102721592, LOC102709552, LOC102707357
